# Dilated cardiomyopathy - Marmota marmota marmota (Alpine marmot)
KEGG pathway mmma05414
Organism: Marmota marmota marmota (Alpine marmot) (Eukaryotes > Animals > Mammals > Rodents)
The steps and any description are KEGG's general ones. This genome's genes are matched to them by orthology.
Class: Human Diseases > Cardiovascular disease

[Interactions and regulation (reference wiring, genes placed by orthology)]
  Lama1/Lama2 binds Dag1.
  Dag1 binds Dag1.
  Dag1 binds Dmd and the complex of Sgcd + Sgcg/Sgcz + Sgcb + Sgca/Sgce.
  Dmd binds Actb group (Actb, Actg1, 107135766 [ACTB_G1], 107149958 [ACTB_G1], 107158205 [ACTB_G1]).
  The complex of Itga1 group (Itga1, Itga2, Itga2b, Itga3, Itga5, Itga6, Itga7, Itga8, Itga9, Itga10, Itga11, Itgav, 107138339 [ITGA4]) + Itgb1 group (Itgb1, Itgb3, Itgb4, Itgb5, Itgb6, Itgb7, Itgb8) binds Actb group.
  Sspn binds the complex of Sgcd + Sgcg/Sgcz + Sgcb + Sgca/Sgce.
  Cav3 binds Nos1.
  Nos1 binds the complex of Snta1/Sntb1/Sntb2 + Dtna + Dmd.
  Adrb1 activates Gnas/107137583 [GNAS].
  Gnas/107137583 [GNAS] activates Adcy1 group (Adcy1, Adcy2, Adcy3, Adcy4, Adcy5, Adcy6, Adcy7, Adcy8, Adcy9).
  Adcy1 group activates 3',5'-Cyclic AMP.
  3',5'-Cyclic AMP activates Prkaca/Prkacb/107135580 [PKA].
  Prkaca/Prkacb/107135580 [PKA] activates Cacna1c group (Cacna1c, Cacna1d, Cacna1f, Cacna1s, Cacnb1, Cacnb2, Cacnb3, Cacnb4, Cacna2d1, Cacna2d2, Cacna2d3, Cacna2d4, Cacng1, Cacng2, Cacng3, Cacng4, Cacng5, Cacng6, Cacng7, Cacng8) and Ryr2 by phosphorylation.
  Prkaca/Prkacb/107135580 [PKA] inhibits Pln by phosphorylation.
  Pln inhibits Atp2a1/Atp2a2/Atp2a3.
  Tnnc1 binds Tnni3 and Tnnt2.
  Tnnt2 binds Tnni3 and Tpm1 group (Tpm1, Tpm2, Tpm3, Tpm4, 107141701 [TPM3], 107141896 [TPM3]).
  Tnni3 binds Actc1.
  Actc1 binds Tpm1 group and 107143932 [MYH6_7]/107147983 [MYH6_7].
  107143932 [MYH6_7]/107147983 [MYH6_7] binds Myl3 and Myl2.
  Mybpc3 binds 107143932 [MYH6_7]/107147983 [MYH6_7].

[Genes]
  Tnf (107143715): tumor necrosis factor [K03156]
  Adrb1 (107149908): adrenergic receptor beta-1 [K04141]
  107135580: cAMP-dependent protein kinase catalytic subunit beta [K04345; EC 2.7.11.11]
  Prkaca (107144974): cAMP-dependent protein kinase catalytic subunit alpha [K04345; EC 2.7.11.11]
  Prkacb (107158295): cAMP-dependent protein kinase catalytic subunit beta isoform X1 [K04345; EC 2.7.11.11]
  Gnas (107137572): neuroendocrine secretory protein 55 [K04632]
  107137583: guanine nucleotide-binding protein G(s) subunit alpha [K04632]
  Cacna1c (107154890): voltage-dependent L-type calcium channel subunit alpha-1C isoform X1 [K04850]
  Cacna1d (107149619): voltage-dependent L-type calcium channel subunit alpha-1D isoform X1 [K04851]
  Cacna1f (107159825): voltage-dependent L-type calcium channel subunit alpha-1F isoform X1 [K04853]
  Cacna1s (107140653): voltage-dependent L-type calcium channel subunit alpha-1S [K04857]
  Cacna2d1 (107144442): voltage-dependent calcium channel subunit alpha-2/delta-1 isoform X1 [K04858]
  Cacna2d2 (107143179): voltage-dependent calcium channel subunit alpha-2/delta-2 isoform X1 [K04859]
  Cacna2d3 (125616237): voltage-dependent calcium channel subunit alpha-2/delta-3 [K04860]
  Cacna2d4 (125611895): voltage-dependent calcium channel subunit alpha-2/delta-4 isoform X1 [K04861]
  Cacnb1 (107160036): voltage-dependent L-type calcium channel subunit beta-1 [K04862]
  Cacnb2 (107140389): voltage-dependent L-type calcium channel subunit beta-2 isoform X1 [K04863]
  Cacnb3 (107148590): voltage-dependent L-type calcium channel subunit beta-3 isoform X1 [K04864]
  Cacnb4 (107136859): voltage-dependent L-type calcium channel subunit beta-4 isoform X1 [K04865]
  Cacng1 (107158306): voltage-dependent calcium channel gamma-1 subunit [K04866]
  Cacng2 (107139776): voltage-dependent calcium channel gamma-2 subunit [K04867]
  Cacng3 (107146871): voltage-dependent calcium channel gamma-3 subunit [K04868]
  Cacng4 (107158308): voltage-dependent calcium channel gamma-4 subunit [K04869]
  Cacng5 (107158358): voltage-dependent calcium channel gamma-5 subunit [K04870]
  Cacng6 (107158869): voltage-dependent calcium channel gamma-6 subunit [K04871]
  Cacng7 (107158933): voltage-dependent calcium channel gamma-7 subunit [K04872]
  Cacng8 (107158871): voltage-dependent calcium channel gamma-8 subunit [K04873]
  Ryr2 (107157936): ryanodine receptor 2 [K04962]
  Igf1 (107139962): insulin-like growth factor I isoform X1 [K05459]
  Lama1 (107139357): laminin subunit alpha-1 [K05637]
  Lama2 (107152136): laminin subunit alpha-2 isoform X1 [K05637]
  107135766: actin beta/gamma 1 [K05692]
  107149958: actin beta/gamma 1 [K05692]
  Actb (107155983): actin, cytoplasmic 1 [K05692]
  Actg1 (107157705): actin, cytoplasmic 2 [K05692]
  107158205: actin beta/gamma 1 [K05692]
  Itgb1 (107140415): integrin beta-1 isoform X2 [K05719]
  Slc8a1 (107137334): sodium/calcium exchanger 1 isoform X12 [K05849]
  Slc8a2 (107151315): sodium/calcium exchanger 2 [K05849]
  Pln (107154957): cardiac phospholamban [K05852]
  Atp2a1 (107146890): sarcoplasmic/endoplasmic reticulum calcium ATPase 1 [K05853; EC 7.2.2.10]
  Atp2a2 (107156426): sarcoplasmic/endoplasmic reticulum calcium ATPase 2 [K05853; EC 7.2.2.10]
  Atp2a3 (107159393): sarcoplasmic/endoplasmic reticulum calcium ATPase 3 isoform X2 [K05853; EC 7.2.2.10]
  Tnnc1 (107149643): troponin C, slow skeletal and cardiac muscles [K05865]
  Dag1 (107143480): dystroglycan 1 [K06265]
  Itga2b (107150514): integrin alpha-IIb [K06476]
  Itga1 (107151901): integrin alpha 1 [K06480]
  Itga2 (107151937): integrin alpha-2 [K06481]
  Itga3 (107150463): integrin alpha-3 isoform X2 [K06482]
  107138339: integrin alpha 4 [K06483]
  Itga5 (107148757): integrin alpha 5 [K06484]
  Itga6 (107136925): integrin alpha-6 isoform X1 [K06485]
  Itgav (107138529): integrin alpha-V isoform X1 [K06487]
  Itgb3 (107160530): integrin beta-3 [K06493]
  Itgb4 (107157773): integrin beta 4 [K06525]
  Itga7 (107140210): integrin alpha 7 [K06583]
  Itga8 (107140227): integrin alpha 8 [K06584]
  Itga9 (107145111): integrin alpha 9 [K06585]
  Itga10 (107160394): integrin alpha 10 [K06586]
  Itga11 (107137983): integrin alpha 11 [K06587]
  Itgb5 (107143103): integrin beta-5 isoform X2 [K06588]
  Itgb6 (107136880): integrin beta 6 [K06589]
  Itgb7 (107148799): integrin beta 7 [K06590]
  Itgb8 (107152630): integrin beta 8 [K06591]
  Des (107138726): desmin [K07610]
  Adcy1 (107146235): adenylate cyclase type 1 [K08041; EC 4.6.1.1]
  Adcy2 (107146314): adenylate cyclase type 2 [K08042; EC 4.6.1.1]
  Adcy3 (107137043): adenylate cyclase type 3 isoform X1 [K08043; EC 4.6.1.1]
  Adcy4 (107147463): adenylate cyclase type 4 isoform X1 [K08044; EC 4.6.1.1]
  Adcy5 (107143106): adenylate cyclase type 5 [K08045; EC 4.6.1.1]
  Adcy6 (107148587): adenylate cyclase type 6 isoform X2 [K08046; EC 4.6.1.1]
  Adcy7 (107144878): adenylate cyclase type 7 isoform X1 [K08047; EC 4.6.1.1]
  Adcy8 (107143016): adenylate cyclase type 8 isoform X1 [K08048; EC 4.6.1.1]
  Adcy9 (107146665): adenylate cyclase type 9 [K08049; EC 4.6.1.1]
  107141701: LOW QUALITY PROTEIN: tropomyosin alpha-3 chain-like [K09290]
  107141896: LOW QUALITY PROTEIN: tropomyosin alpha-3 chain-like [K09290]
  Tpm3 (107156756): tropomyosin alpha-3 chain isoform X5 [K09290]
  Agt (107157900): angiotensinogen [K09821]
  Myl2 (107156437): myosin regulatory light chain 2, ventricular/cardiac muscle isoform isoform X1 [K10351]
  Dmd (107144173): dystrophin [K10366]
  Tpm1 (107138046): LOW QUALITY PROTEIN: tropomyosin alpha-1 chain [K10373]
  Tpm2 (107147810): tropomyosin beta chain isoform X4 [K10374]
  Tpm4 (107145315): tropomyosin alpha-4 chain [K10375]
  Tnni3 (107158858): troponin I, cardiac muscle isoform X1 [K12044]
  Tnnt2 (107140657): troponin T, cardiac muscle isoform X3 [K12045]
  Actc1 (107138248): actin, alpha cardiac muscle 1 [K12314]
  Sgcd (107147982): delta-sarcoglycan [K12563]
  Sgcg (107153203): gamma-sarcoglycan [K12564]
  Sgca (107150459): alpha-sarcoglycan [K12565]
  Sgcb (107139229): beta-sarcoglycan [K12566]
  Ttn (107138514): titin isoform X1 [K12567; EC 2.7.11.1]
  Mybpc3 (107134600): myosin-binding protein C, cardiac-type [K12568]
  Emd (107160272): emerin [K12569]
  Lmna (107156698): lamin A/C [K12641]
  Myl3 (107145411): myosin light chain 3 isoform X1 [K12749]
  Cav3 (107150176): caveolin-3 [K12959]
  Nos1 (107156451): LOW QUALITY PROTEIN: nitric oxide synthase, brain [K13240; EC 1.14.13.39]
  Tgfb1 (107151630): transforming growth factor beta-1 proprotein [K13375]
  Tgfb2 (107140543): transforming growth factor beta-2 proprotein isoform X2 [K13376]
  Tgfb3 (107149439): transforming growth factor beta-3 proprotein [K13377]
  107143932: myosin-6 [K17751]
  107147983: myosin-7 [K17751]
  Sspn (107152731): sarcospan [K22194]
  Snta1 (107140251): alpha-syntrophin [K24063]
  Sntb1 (107142781): beta-syntrophin [K24064]
  Sntb2 (107151065): beta-syntrophin [K24064]
  Dtna (107139550): dystrobrevin alpha [K26998]
  Sgce (107144454): epsilon-sarcoglycan [K27061]
  Sgcz (107142605): zeta-sarcoglycan [K27062]
